# Glyoxylate and dicarboxylate metabolism - Malaciobacter halophilus
KEGG pathway ahs00630
Organism: Malaciobacter halophilus (Prokaryotes > Bacteria > Campylobacterota > Malaciobacter)
The steps and any description are KEGG's general ones. This genome's genes are matched to them by orthology.
Class: Metabolism > Carbohydrate metabolism

## Glyoxylate cycle (module M00012, partly present)
1) Acetyl-CoA + Oxaloacetate <=> Citrate. Citrate + CoA <=> Acetyl-CoA + H2O + Oxaloacetate (R00351, EC 2.3.3.1, 2.3.3.5). Catalysed by citrate synthase: gltA (AHALO_2283); 2-methylcitrate synthase: prpC (AHALO_2328).
2) Citrate <=> cis-Aconitate. Citrate <=> cis-Aconitate + H2O (R01325, EC 4.2.1.3). Catalysed by aconitate hydratase 2 / 2-methylisocitrate dehydratase: acnB (AHALO_1101).
3) cis-Aconitate <=> Isocitrate. Isocitrate <=> cis-Aconitate + H2O (R01900, EC 4.2.1.3). Catalysed by aconitate hydratase 2 / 2-methylisocitrate dehydratase: acnB.
4) Isocitrate => Glyoxylate. Reaction R00479. No gene is listed for this step.
5) Acetyl-CoA + Glyoxylate => (S)-Malate. Reaction R00472 or R00473 then R10612. No gene is listed for this step.
6) (S)-Malate <=> Oxaloacetate. (S)-Malate + NAD+ <=> Oxaloacetate + NADH + H+ (R00342, EC 1.1.1.37). Catalysed by malate dehydrogenase: mdh (AHALO_1738).

## Further reactions
  (R)-3-Hydroxybutanoyl-CoA => Crotonoyl-CoA. (R)-3-Hydroxybutanoyl-CoA <=> Crotonoyl-CoA + H2O (R03027, EC 4.2.1.55). Catalysed by 3-hydroxybutyryl-CoA dehydratase: AHALO_0834.
  2-Methylfumaryl-CoA => L-erythro-3-Methylmalyl-CoA. L-erythro-3-Methylmalyl-CoA <=> 2-Methylfumaryl-CoA + H2O (R05076, EC 4.2.1.148). Catalysed by 2-methylfumaryl-CoA hydratase: AHALO_1280.
  2-Phosphoglycolate => Glycolate. 2-Phosphoglycolate + H2O <=> Glycolate + Orthophosphate (R01334, EC 3.1.3.18). Catalysed by phosphoglycolate phosphatase: AHALO_0172, AHALO_1490, gph (AHALO_2680).
  Glycolate + Oxygen <=> Glyoxylate + Hydrogen peroxide (R00475, EC 1.1.3.15). Catalysed by glycolate dehydrogenase FAD-linked subunit: AHALO_1948; glycolate dehydrogenase iron-sulfur subunit: AHALO_1324.
  Glyoxylate + L-Glutamate => 2-Oxoglutarate + Glycine. Glycine + 2-Oxoglutarate <=> Glyoxylate + L-Glutamate (R00372, EC 2.6.1.-). Catalysed by 2-aminoadipate transaminase: AHALO_1833.
  Glyoxylate => Glycine. L-Alanine + Glyoxylate <=> Pyruvate + Glycine (R00369, EC 2.6.1.-). Catalysed by 2-aminoadipate transaminase: AHALO_1833.
  Glycine => L-Serine. 5,10-Methylenetetrahydrofolate + Glycine + H2O <=> Tetrahydrofolate + L-Serine (R00945, EC 2.1.2.1). Catalysed by glycine hydroxymethyltransferase: glyA2 (AHALO_0037), glyA1 (AHALO_0791).
  Glycine => Ammonia. Glycine + Tetrahydrofolate + NAD+ <=> 5,10-Methylenetetrahydrofolate + Ammonia + CO2 + NADH + H+ (R01221, EC 1.4.1.27). Catalysed by dihydrolipoyl dehydrogenase: lpdA (AHALO_1733).
  L-Glutamate => L-threo-3-Methylaspartate. L-threo-3-Methylaspartate <=> L-Glutamate (R00262, EC 5.4.99.1). Catalysed by methylaspartate mutase sigma subunit: gmuS (AHALO_1531); methylaspartate mutase epsilon subunit: gmuE (AHALO_1532).
  Formate <=> CO2. Formate + NAD+ <=> H+ + CO2 + NADH (R00519, EC 1.17.1.9). Catalysed by formate dehydrogenase major subunit: fdhF (AHALO_0997), fdhA (AHALO_1002); formate dehydrogenase iron-sulfur subunit: fdhGI (AHALO_0998), fdhGII (AHALO_1003); formate dehydrogenase subunit gamma: AHALO_0175, fdhC1 (AHALO_0999), fdhC2 (AHALO_1004).
  Glycolate => Glyoxylate. Glycolate + Acceptor <=> Glyoxylate + Reduced acceptor (R00476, EC 1.1.99.14). Catalysed by glycolate dehydrogenase FAD-linked subunit: AHALO_1948; glycolate dehydrogenase iron-sulfur subunit: AHALO_1324.
  L-Glutamate => L-Glutamine. ATP + L-Glutamate + Ammonia <=> ADP + Orthophosphate + L-Glutamine (R00253, EC 6.3.1.2). Catalysed by glutamine synthetase: glnA (AHALO_2234).
  D-Glycerate <=> 2-Hydroxy-3-oxopropanoate. D-Glycerate + NAD+ <=> 2-Hydroxy-3-oxopropanoate + NADH + H+ (R01745, EC 1.1.1.60). Catalysed by 2-hydroxy-3-oxopropionate reductase: AHALO_1185.
  D-Glycerate <=> 2-Hydroxy-3-oxopropanoate. D-Glycerate + NADP+ <=> 2-Hydroxy-3-oxopropanoate + NADPH + H+ (R01747, EC 1.1.1.60). Catalysed by 2-hydroxy-3-oxopropionate reductase: AHALO_1185.
  D-Glycerate => 2-Phospho-D-glycerate. D-Glycerate + ATP <=> 2-Phospho-D-glycerate + ADP (R08572, EC 2.7.1.165). Catalysed by glycerate 2-kinase: glxK (AHALO_2297).
  Acetate => Acetyl-CoA. ATP + Acetate + CoA <=> AMP + Diphosphate + Acetyl-CoA (R00235, EC 6.2.1.1). Catalysed by acetyl-CoA synthetase: AHALO_1281.
  N-Formylderivatives => Formate. 10-Formyltetrahydrofolate + H2O <=> Formate + Tetrahydrofolate (R00944, EC 3.5.1.10). Catalysed by formyltetrahydrofolate deformylase: purU (AHALO_1501).
